Urea cycle in Delftia lacustris

Class: Nitrogen metabolism. Proteins placed by automatic annotation (unreviewed entries).

Sub-pathway: L-ornithine and urea from L-arginine
Step 1 of 1: arginase (EC 3.5.3.1). Genes: rocF (I6G47_21260, A0A7T2YPH5)
  L-arginine + H2O = urea + L-ornithine [RHEA:20569]
